Clusters of the STRING functional association network
Organism: Actinomadura madurae
Each line gives the genes, then the name.

SFN04949.1 (Hypothetical protein); SFN05029.1 (Predicted ATPase); SFN05057.1 (Protein of unknown function); SFN61881.1 (Part of AAA domain-containing protein); SFN62798.1 (Type I restriction-modification system, DNA methylase subunit); SFN63125.1 (5-methylcytosine-specific restriction enzyme B); SFN63155.1 (5-methylcytosine-specific restriction enzyme subunit McrC); SFN86374.1 (Hypothetical protein); SFN86407.1 (Hypothetical protein); SFN88413.1 (Hypothetical protein); SFO15674.1 (Hypothetical protein); SFO15708.1 (AAA domain-containing protein, putative AbiEii toxin, Type IV TA syste); SFO15737.1 (Protein of unknown function DUF262); SFO46549.1 (CubicO group peptidase, beta-lactamase class C family); SFO66381.1 (Hypothetical protein); SFP24575.1 (Restriction endonuclease S subunit); SFP24610.1 (Type I restriction enzyme M protein); SFP48596.1 (Type I restriction-modification system, DNA methylase subunit); SFP65045.1 (Hypothetical protein); SFP65073.1 (Hypothetical protein); SFP65097.1 (Part of AAA domain-containing protein); SFP64887.1 (Homoserine kinase type II); SFP64915.1 (3-hydroxyisobutyrate dehydrogenase); SFP64944.1 (Glyoxalase-like domain-containing protein); SFP64976.1 (Methyltransferase domain-containing protein); SFP65007.1 (Hypothetical protein); SFP90389.1 (Type I restriction enzyme M protein); SFP90412.1 (Type I restriction modification DNA specificity domain-containing prot); SFP90435.1 (Type I restriction enzyme, R subunit); SFQ29371.1 (Protein of unknown function); SFQ37384.1 (Type I restriction-modification system, DNA methylase subunit); SFQ47840.1 (SRSO17 transposase); SFQ49830.1 (Hypothetical protein); SFQ49845.1 (Esterase PHB depolymerase); SFQ49861.1 (TIR domain-containing protein); SFQ49875.1 (TIR domain-containing protein) -> Mixed, incl. DNA modification, and TIR domain
SFN04949.1 (Hypothetical protein); SFN05029.1 (Predicted ATPase); SFN05057.1 (Protein of unknown function); SFN61881.1 (Part of AAA domain-containing protein); SFN62798.1 (Type I restriction-modification system, DNA methylase subunit); SFN63125.1 (5-methylcytosine-specific restriction enzyme B); SFN63155.1 (5-methylcytosine-specific restriction enzyme subunit McrC); SFN86374.1 (Hypothetical protein); SFN86407.1 (Hypothetical protein); SFN88413.1 (Hypothetical protein); SFO15674.1 (Hypothetical protein); SFO15708.1 (AAA domain-containing protein, putative AbiEii toxin, Type IV TA syste); SFO15737.1 (Protein of unknown function DUF262); SFO46549.1 (CubicO group peptidase, beta-lactamase class C family); SFO66381.1 (Hypothetical protein); SFP24575.1 (Restriction endonuclease S subunit); SFP24610.1 (Type I restriction enzyme M protein); SFP48596.1 (Type I restriction-modification system, DNA methylase subunit); SFP90389.1 (Type I restriction enzyme M protein); SFP90412.1 (Type I restriction modification DNA specificity domain-containing prot); SFP90435.1 (Type I restriction enzyme, R subunit); SFQ29371.1 (Protein of unknown function); SFQ37384.1 (Type I restriction-modification system, DNA methylase subunit); SFQ47840.1 (SRSO17 transposase); SFQ49830.1 (Hypothetical protein); SFQ49845.1 (Esterase PHB depolymerase); SFQ49861.1 (TIR domain-containing protein); SFQ49875.1 (TIR domain-containing protein) -> Mixed, incl. DNA modification, and TIR domain
SFN61881.1 (Part of AAA domain-containing protein); SFN62798.1 (Type I restriction-modification system, DNA methylase subunit); SFN63125.1 (5-methylcytosine-specific restriction enzyme B); SFN63155.1 (5-methylcytosine-specific restriction enzyme subunit McrC); SFN86374.1 (Hypothetical protein); SFN86407.1 (Hypothetical protein); SFN88413.1 (Hypothetical protein); SFO46549.1 (CubicO group peptidase, beta-lactamase class C family); SFO66381.1 (Hypothetical protein); SFP24575.1 (Restriction endonuclease S subunit); SFP24610.1 (Type I restriction enzyme M protein); SFP48596.1 (Type I restriction-modification system, DNA methylase subunit); SFP90389.1 (Type I restriction enzyme M protein); SFP90412.1 (Type I restriction modification DNA specificity domain-containing prot); SFP90435.1 (Type I restriction enzyme, R subunit); SFQ29371.1 (Protein of unknown function); SFQ37384.1 (Type I restriction-modification system, DNA methylase subunit); SFQ47840.1 (SRSO17 transposase); SFQ49830.1 (Hypothetical protein); SFQ49845.1 (Esterase PHB depolymerase); SFQ49861.1 (TIR domain-containing protein); SFQ49875.1 (TIR domain-containing protein) -> Mixed, incl. DNA modification, and TIR domain
SFN61881.1 (Part of AAA domain-containing protein); SFN62798.1 (Type I restriction-modification system, DNA methylase subunit); SFN63125.1 (5-methylcytosine-specific restriction enzyme B); SFN63155.1 (5-methylcytosine-specific restriction enzyme subunit McrC); SFN86374.1 (Hypothetical protein); SFN86407.1 (Hypothetical protein); SFN88413.1 (Hypothetical protein); SFO46549.1 (CubicO group peptidase, beta-lactamase class C family); SFO66381.1 (Hypothetical protein); SFP24575.1 (Restriction endonuclease S subunit); SFP24610.1 (Type I restriction enzyme M protein); SFP48596.1 (Type I restriction-modification system, DNA methylase subunit); SFP90389.1 (Type I restriction enzyme M protein); SFP90412.1 (Type I restriction modification DNA specificity domain-containing prot); SFP90435.1 (Type I restriction enzyme, R subunit); SFQ37384.1 (Type I restriction-modification system, DNA methylase subunit); SFQ47840.1 (SRSO17 transposase) -> DNA modification, and Single-stranded DNA endodeoxyribonuclease activity
SFN61881.1 (Part of AAA domain-containing protein); SFN62798.1 (Type I restriction-modification system, DNA methylase subunit); SFN88413.1 (Hypothetical protein); SFO66381.1 (Hypothetical protein); SFP24575.1 (Restriction endonuclease S subunit); SFP24610.1 (Type I restriction enzyme M protein); SFP48596.1 (Type I restriction-modification system, DNA methylase subunit); SFP90389.1 (Type I restriction enzyme M protein); SFP90412.1 (Type I restriction modification DNA specificity domain-containing prot); SFP90435.1 (Type I restriction enzyme, R subunit); SFQ37384.1 (Type I restriction-modification system, DNA methylase subunit); SFQ47840.1 (SRSO17 transposase) -> Mixed, incl. DNA methylase, adenine-specific, and Type I restriction modification DNA specificity domain
SFP24575.1 (Restriction endonuclease S subunit); SFP24610.1 (Type I restriction enzyme M protein); SFP90389.1 (Type I restriction enzyme M protein); SFP90412.1 (Type I restriction modification DNA specificity domain-containing prot); SFP90435.1 (Type I restriction enzyme, R subunit); SFQ37384.1 (Type I restriction-modification system, DNA methylase subunit) -> HsdM N-terminal domain, and Type I restriction modification DNA specificity domain
SFN04949.1 (Hypothetical protein); SFN05029.1 (Predicted ATPase); SFN05057.1 (Protein of unknown function); SFO15674.1 (Hypothetical protein); SFO15708.1 (AAA domain-containing protein, putative AbiEii toxin, Type IV TA syste); SFO15737.1 (Protein of unknown function DUF262) -> Mixed, incl. RecF-like, and Domain of unknown function DUF6458
mhpB (2,3-dihydroxyphenylpropionate 1,2-dioxygenase); SFP69886.1 (2-hydroxy-6-oxonona-2,4-dienedioate hydrolase); SFP69930.1 (Pimeloyl-ACP methyl ester carboxylesterase); SFP69990.1 (feruloyl-CoA synthase); SFP70017.1 (Acyl dehydratase); SFP70052.1 (Acyl-coenzyme A thioesterase PaaI, contains HGG motif) -> Mixed, incl. 3-phenylpropionate catabolic process, and Acyl-coenzyme A thioesterase 13
SFP65045.1 (Hypothetical protein); SFP65073.1 (Hypothetical protein); SFP65097.1 (Part of AAA domain-containing protein); SFP64915.1 (3-hydroxyisobutyrate dehydrogenase); SFP64944.1 (Glyoxalase-like domain-containing protein); SFP64976.1 (Methyltransferase domain-containing protein); SFP65007.1 (Hypothetical protein) -> Mixed, incl. Nodulation protein S (NodS), and AAA domain
SFN09126.1 (Carboxylate-amine ligase); SFN16774.1 (Gamma-glutamyltranspeptidase / glutathione hydrolase); SFN23469.1 (Hypothetical protein); SFN77974.1 (Carboxylate-amine ligase); SFN78005.1 (Amidohydrolase); SFN86027.1 (Amidohydrolase); SFO22990.1 (Gamma-glutamyl:cysteine ligase YbdK, ATP-grasp superfamily); SFO45778.1 (Carboxylate-amine ligase); SFP83301.1 (Hypothetical protein); SFP83329.1 (Hypothetical protein); SFP83357.1 (Hypothetical protein); SFP83390.1 (Protein of unknown function); SFP83422.1 (Gamma-glutamyltransferase 2. Threonine peptidase. MEROPS family T03); SFP83452.1 (Uncharacterized membrane protein YoaK, UPF0700 family); SFQ06128.1 (RimK-like ATP-grasp domain-containing protein); SFQ06155.1 (RimK-like ATP-grasp domain-containing protein); SFQ06219.1 (SSU ribosomal protein S6P modification protein); SFQ06242.1 (Predicted arabinose efflux permease, MFS family); SFQ06267.1 (Hypothetical protein) -> Mixed, incl. Glutamate-cysteine ligase activity, and RimK-like ATP-grasp domain
SFN09126.1 (Carboxylate-amine ligase); SFN16774.1 (Gamma-glutamyltranspeptidase / glutathione hydrolase); SFN23469.1 (Hypothetical protein); SFN77974.1 (Carboxylate-amine ligase); SFN78005.1 (Amidohydrolase); SFN86027.1 (Amidohydrolase); SFO22990.1 (Gamma-glutamyl:cysteine ligase YbdK, ATP-grasp superfamily); SFO45778.1 (Carboxylate-amine ligase); SFQ06128.1 (RimK-like ATP-grasp domain-containing protein); SFQ06155.1 (RimK-like ATP-grasp domain-containing protein); SFQ06219.1 (SSU ribosomal protein S6P modification protein); SFQ06242.1 (Predicted arabinose efflux permease, MFS family); SFQ06267.1 (Hypothetical protein) -> Mixed, incl. Glutamate-cysteine ligase activity, and RimK-like ATP-grasp domain
SFN09126.1 (Carboxylate-amine ligase); SFN16774.1 (Gamma-glutamyltranspeptidase / glutathione hydrolase); SFN23469.1 (Hypothetical protein); SFN77974.1 (Carboxylate-amine ligase); SFN78005.1 (Amidohydrolase); SFO45778.1 (Carboxylate-amine ligase) -> Putative glutamate--cysteine ligase YbdK, and Amidohydrolase
SFQ06128.1 (RimK-like ATP-grasp domain-containing protein); SFQ06155.1 (RimK-like ATP-grasp domain-containing protein); SFQ06219.1 (SSU ribosomal protein S6P modification protein); SFQ06242.1 (Predicted arabinose efflux permease, MFS family); SFQ06267.1 (Hypothetical protein) -> RimK-like ATP-grasp domain, and ATP-grasp fold
SFP83301.1 (Hypothetical protein); SFP83329.1 (Hypothetical protein); SFP83357.1 (Hypothetical protein); SFP83390.1 (Protein of unknown function); SFP83422.1 (Gamma-glutamyltransferase 2. Threonine peptidase. MEROPS family T03); SFP83452.1 (Uncharacterized membrane protein YoaK, UPF0700 family) -> Mixed, incl. Protein of unknown function DUF1275, and Peptide catabolic process
SFN26971.1 (Hypothetical protein); SFN26998.1 (Uncharacterized protein); SFN27033.1 (Helicase conserved C-terminal domain-containing protein); SFN27059.1 (Predicted amidohydrolase); SFN28273.1 (T5orf172 domain-containing protein); SFN28305.1 (Hypothetical protein); SFN28331.1 (Uncharacterized SAM-binding protein YcdF, DUF218 family); SFN47750.1 (Site-specific recombinase XerD); SFN47776.1 (DNA binding domain-containing protein, excisionase family); SFN47805.1 (DNA segregation ATPase FtsK/SpoIIIE, S-DNA-T family); SFN47831.1 (Hypothetical protein); SFN47856.1 (Hypothetical protein); SFN47881.1 (Hypothetical protein); SFN47907.1 (Hypothetical protein); SFN47935.1 (Hypothetical protein); SFN47961.1 (ADP-ribose pyrophosphatase YjhB, NUDIX family); SFN60570.1 (Endonuclease, Uma2 family (restriction endonuclease fold)); SFN60600.1 (Hypothetical protein); SFN60632.1 (ADP-ribose pyrophosphatase YjhB, NUDIX family); SFN63601.1 (ADP-ribose pyrophosphatase); SFN63639.1 (Hypothetical protein); SFN63683.1 (Pyridoxamine 5'-phosphate oxidase family protein); SFN63739.1 (ADP-ribose pyrophosphatase YjhB, NUDIX family); SFN63768.1 (Putative transmembrane protein (PGPGW)); SFO64606.1 (Putative restriction endonuclease); SFO64623.1 (Hypothetical protein); SFQ41647.1 (Putative restriction endonuclease) -> Mixed, incl. NUDIX hydrolase, and Nuclease, putative, TT1808
SFN26971.1 (Hypothetical protein); SFN26998.1 (Uncharacterized protein); SFN27033.1 (Helicase conserved C-terminal domain-containing protein); SFN27059.1 (Predicted amidohydrolase); SFN60570.1 (Endonuclease, Uma2 family (restriction endonuclease fold)); SFN60600.1 (Hypothetical protein); SFN60632.1 (ADP-ribose pyrophosphatase YjhB, NUDIX family); SFN63601.1 (ADP-ribose pyrophosphatase); SFN63639.1 (Hypothetical protein); SFN63683.1 (Pyridoxamine 5'-phosphate oxidase family protein); SFN63739.1 (ADP-ribose pyrophosphatase YjhB, NUDIX family); SFN63768.1 (Putative transmembrane protein (PGPGW)); SFO64606.1 (Putative restriction endonuclease); SFO64623.1 (Hypothetical protein); SFQ41647.1 (Putative restriction endonuclease) -> Mixed, incl. Nuclease, putative, TT1808, and NUDIX hydrolase
SFN63601.1 (ADP-ribose pyrophosphatase); SFN63639.1 (Hypothetical protein); SFN63683.1 (Pyridoxamine 5'-phosphate oxidase family protein); SFN63739.1 (ADP-ribose pyrophosphatase YjhB, NUDIX family); SFN63768.1 (Putative transmembrane protein (PGPGW)) -> NUDIX hydrolase, and Putative transmembrane protein (PGPGW)
SFN60570.1 (Endonuclease, Uma2 family (restriction endonuclease fold)); SFN60600.1 (Hypothetical protein); SFN60632.1 (ADP-ribose pyrophosphatase YjhB, NUDIX family); SFO64606.1 (Putative restriction endonuclease); SFO64623.1 (Hypothetical protein); SFQ41647.1 (Putative restriction endonuclease) -> Nuclease, putative, TT1808, and NUDIX hydrolase
SFN28273.1 (T5orf172 domain-containing protein); SFN28305.1 (Hypothetical protein); SFN28331.1 (Uncharacterized SAM-binding protein YcdF, DUF218 family); SFN47750.1 (Site-specific recombinase XerD); SFN47776.1 (DNA binding domain-containing protein, excisionase family); SFN47805.1 (DNA segregation ATPase FtsK/SpoIIIE, S-DNA-T family); SFN47831.1 (Hypothetical protein); SFN47856.1 (Hypothetical protein); SFN47881.1 (Hypothetical protein); SFN47907.1 (Hypothetical protein); SFN47935.1 (Hypothetical protein); SFN47961.1 (ADP-ribose pyrophosphatase YjhB, NUDIX family) -> Mostly uncharacterized, incl. DUF218 domain, and FtsK/SpoIIIE family
SFN47805.1 (DNA segregation ATPase FtsK/SpoIIIE, S-DNA-T family); SFN47831.1 (Hypothetical protein); SFN47856.1 (Hypothetical protein); SFN47881.1 (Hypothetical protein); SFN47907.1 (Hypothetical protein) -> Mixed, incl. FtsK/SpoIIIE family, and Viral process
SFN31136.1 (Enamine deaminase RidA, house cleaning of reactive enamine intermediat); SFN31157.1 (Predicted DNA-binding transcriptional regulator YafY, contains an HTH ); SFN31181.1 (Helix-turn-helix domain-containing protein); SFN31206.1 (PRD domain-containing protein); SFN31228.1 (Protein of unknown function DUF2620); SFN31253.1 (Protein of unknown function); SFN31281.1 (Phosphotriesterase-related protein); SFN31303.1 (Aminotransferase class-V); SFN31325.1 (Predicted amino acid racemase); SFN31346.1 (Phosphopentomutase); SFN14483.1 (DNA-binding transcriptional regulator, MerR family); SFN14509.1 (Erythromycin esterase homolog); SFN25181.1 (DNA-binding transcriptional regulator YbjK); SFN25212.1 (Dihydrofolate reductase); SFN54533.1 (Hypothetical protein); SFN54564.1 (Sirohydrochlorin ferrochelatase); SFN54622.1 (Hypothetical protein); SFN54674.1 (Hypothetical protein); SFN54700.1 (Hypothetical protein); SFN54722.1 (Membrane protein); SFN54758.1 (Phosphotriesterase-related protein); SFN61205.1 (Deazaflavin-dependent oxidoreductase, nitroreductase family); SFO23895.1 (Nitroimidazol reductase NimA, pyridoxamine 5'-phosphate oxidase superf); SFO35515.1 (Helix-turn-helix of DDE superfamily endonuclease); SFO49559.1 (Uncharacterized protein, contains SIS (Sugar ISomerase) phosphosugar b); SFO49575.1 (PTS system IIA component, L-Asc family); SFO49592.1 (PTS system, ascorbate-specific IIB component); SFO49611.1 (PTS system, ascorbate-specific IIC component); SFO50115.1 (Hypothetical protein); SFO55632.1 (Phosphotriesterase-related protein); SFO66117.1 (Transcriptional regulator, contains XRE-family HTH domain); SFO75639.1 (SnoaL-like polyketide cyclase); SFO75660.1 (Uncharacterized protein, YigZ family); SFO76192.1 (TniQ protein); SFO76214.1 (AAA domain-containing protein); SFO76237.1 (Mu transposase, C-terminal); SFO76261.1 (Hypothetical protein); SFO91047.1 (ADP-ribose pyrophosphatase YjhB, NUDIX family); SFO91086.1 (Hypothetical protein); SFO91115.1 (Hypothetical protein); SFO91140.1 (Hypothetical protein); SFO91169.1 (Hypothetical protein); SFO91208.1 (Hypothetical protein); SFO91238.1 (Phosphotransferase enzyme family protein); SFP02274.1 (Magnesium transporter); SFP18007.1 (Protein of unknown function with HXXEE motif-containing protein); SFQ11675.1 (Winged helix DNA-binding domain-containing protein) -> Mostly uncharacterized, incl. Phosphotransferase system (PTS), and Phosphotriesterase
SFN31136.1 (Enamine deaminase RidA, house cleaning of reactive enamine intermediat); SFN31157.1 (Predicted DNA-binding transcriptional regulator YafY, contains an HTH ); SFN31181.1 (Helix-turn-helix domain-containing protein); SFN31206.1 (PRD domain-containing protein); SFN31228.1 (Protein of unknown function DUF2620); SFN31253.1 (Protein of unknown function); SFN31281.1 (Phosphotriesterase-related protein); SFN31303.1 (Aminotransferase class-V); SFN31325.1 (Predicted amino acid racemase); SFN31346.1 (Phosphopentomutase); SFN14483.1 (DNA-binding transcriptional regulator, MerR family); SFN14509.1 (Erythromycin esterase homolog); SFN25181.1 (DNA-binding transcriptional regulator YbjK); SFN25212.1 (Dihydrofolate reductase); SFN54533.1 (Hypothetical protein); SFN54564.1 (Sirohydrochlorin ferrochelatase); SFN54622.1 (Hypothetical protein); SFN54674.1 (Hypothetical protein); SFN54700.1 (Hypothetical protein); SFN54722.1 (Membrane protein); SFN54758.1 (Phosphotriesterase-related protein); SFN61205.1 (Deazaflavin-dependent oxidoreductase, nitroreductase family); SFO23895.1 (Nitroimidazol reductase NimA, pyridoxamine 5'-phosphate oxidase superf); SFO35515.1 (Helix-turn-helix of DDE superfamily endonuclease); SFO49559.1 (Uncharacterized protein, contains SIS (Sugar ISomerase) phosphosugar b); SFO49575.1 (PTS system IIA component, L-Asc family); SFO49592.1 (PTS system, ascorbate-specific IIB component); SFO49611.1 (PTS system, ascorbate-specific IIC component); SFO50115.1 (Hypothetical protein); SFO55632.1 (Phosphotriesterase-related protein); SFO66117.1 (Transcriptional regulator, contains XRE-family HTH domain); SFO75639.1 (SnoaL-like polyketide cyclase); SFO75660.1 (Uncharacterized protein, YigZ family); SFO76192.1 (TniQ protein); SFO76214.1 (AAA domain-containing protein); SFO76237.1 (Mu transposase, C-terminal); SFO76261.1 (Hypothetical protein); SFP02274.1 (Magnesium transporter); SFP18007.1 (Protein of unknown function with HXXEE motif-containing protein); SFQ11675.1 (Winged helix DNA-binding domain-containing protein) -> Mostly uncharacterized, incl. Phosphotriesterase, and Phosphotransferase system (PTS)
SFN31136.1 (Enamine deaminase RidA, house cleaning of reactive enamine intermediat); SFN31157.1 (Predicted DNA-binding transcriptional regulator YafY, contains an HTH ); SFN31181.1 (Helix-turn-helix domain-containing protein); SFN31206.1 (PRD domain-containing protein); SFN31228.1 (Protein of unknown function DUF2620); SFN31253.1 (Protein of unknown function); SFN31281.1 (Phosphotriesterase-related protein); SFN31303.1 (Aminotransferase class-V); SFN31325.1 (Predicted amino acid racemase); SFN31346.1 (Phosphopentomutase); SFN54533.1 (Hypothetical protein); SFN54564.1 (Sirohydrochlorin ferrochelatase); SFN54622.1 (Hypothetical protein); SFN54674.1 (Hypothetical protein); SFN54700.1 (Hypothetical protein); SFN54722.1 (Membrane protein); SFN54758.1 (Phosphotriesterase-related protein); SFO49559.1 (Uncharacterized protein, contains SIS (Sugar ISomerase) phosphosugar b); SFO49575.1 (PTS system IIA component, L-Asc family); SFO49592.1 (PTS system, ascorbate-specific IIB component); SFO49611.1 (PTS system, ascorbate-specific IIC component); SFO55632.1 (Phosphotriesterase-related protein) -> Mixed, incl. Phosphotriesterase, and Phosphotransferase system (PTS)
SFN31181.1 (Helix-turn-helix domain-containing protein); SFN31206.1 (PRD domain-containing protein); SFN31228.1 (Protein of unknown function DUF2620); SFN31253.1 (Protein of unknown function); SFN31281.1 (Phosphotriesterase-related protein); SFN31303.1 (Aminotransferase class-V); SFN31325.1 (Predicted amino acid racemase); SFN31346.1 (Phosphopentomutase); SFO49559.1 (Uncharacterized protein, contains SIS (Sugar ISomerase) phosphosugar b); SFO49575.1 (PTS system IIA component, L-Asc family); SFO49592.1 (PTS system, ascorbate-specific IIB component); SFO49611.1 (PTS system, ascorbate-specific IIC component) -> Mixed, incl. Phosphotransferase system (PTS), and Phosphopentomutase activity
SFN31253.1 (Protein of unknown function); SFN31281.1 (Phosphotriesterase-related protein); SFN31303.1 (Aminotransferase class-V); SFN31325.1 (Predicted amino acid racemase); SFN31346.1 (Phosphopentomutase) -> Mixed, incl. Phosphopentomutase activity, and Phosphotriesterase
SFP57825.1 (Ketosteroid isomerase-related protein); SFP57858.1 (Cupin domain protein); SFP57890.1 (DNA-binding transcriptional regulator, IclR family); SFP57964.1 (Cupin domain-containing protein); SFP57995.1 (2-hydroxy-6-oxonona-2,4-dienedioate hydrolase); SFP58028.1 (2,3-dihydroxyphenylpropionate 1,2-dioxygenase) -> Mixed, incl. Gentisate 1,2-dioxygenase-like, and Domain of unknown function (DUF4440)
SFN54533.1 (Hypothetical protein); SFN54564.1 (Sirohydrochlorin ferrochelatase); SFN54622.1 (Hypothetical protein); SFN54674.1 (Hypothetical protein); SFN54700.1 (Hypothetical protein); SFN54722.1 (Membrane protein); SFN54758.1 (Phosphotriesterase-related protein) -> Mixed, incl. CbiX, and Cell inner membrane
SFN14483.1 (DNA-binding transcriptional regulator, MerR family); SFN14509.1 (Erythromycin esterase homolog); SFN25181.1 (DNA-binding transcriptional regulator YbjK); SFN25212.1 (Dihydrofolate reductase); SFN61205.1 (Deazaflavin-dependent oxidoreductase, nitroreductase family); SFO23895.1 (Nitroimidazol reductase NimA, pyridoxamine 5'-phosphate oxidase superf); SFO35515.1 (Helix-turn-helix of DDE superfamily endonuclease); SFO50115.1 (Hypothetical protein); SFO66117.1 (Transcriptional regulator, contains XRE-family HTH domain); SFO75639.1 (SnoaL-like polyketide cyclase); SFO75660.1 (Uncharacterized protein, YigZ family); SFO76192.1 (TniQ protein); SFO76214.1 (AAA domain-containing protein); SFO76237.1 (Mu transposase, C-terminal); SFO76261.1 (Hypothetical protein); SFP02274.1 (Magnesium transporter); SFP18007.1 (Protein of unknown function with HXXEE motif-containing protein); SFQ11675.1 (Winged helix DNA-binding domain-containing protein) -> Mostly uncharacterized, incl. Pyridoxamine 5-phosphate oxidase, and Erythromycin esterase
SFN14483.1 (DNA-binding transcriptional regulator, MerR family); SFN14509.1 (Erythromycin esterase homolog); SFN25181.1 (DNA-binding transcriptional regulator YbjK); SFN25212.1 (Dihydrofolate reductase); SFN61205.1 (Deazaflavin-dependent oxidoreductase, nitroreductase family); SFO35515.1 (Helix-turn-helix of DDE superfamily endonuclease); SFO66117.1 (Transcriptional regulator, contains XRE-family HTH domain); SFP18007.1 (Protein of unknown function with HXXEE motif-containing protein) -> Mixed, incl. Erythromycin esterase, and Transposase, Helix-turn-helix domain
SFO23895.1 (Nitroimidazol reductase NimA, pyridoxamine 5'-phosphate oxidase superf); SFO50115.1 (Hypothetical protein); SFO75639.1 (SnoaL-like polyketide cyclase); SFO75660.1 (Uncharacterized protein, YigZ family); SFP02274.1 (Magnesium transporter); SFQ11675.1 (Winged helix DNA-binding domain-containing protein) -> Mixed, incl. Pyridoxamine 5-phosphate oxidase, and Regulation of translational initiation
SFO91115.1 (Hypothetical protein); SFO91140.1 (Hypothetical protein); SFO91169.1 (Hypothetical protein); SFO91208.1 (Hypothetical protein); SFO91238.1 (Phosphotransferase enzyme family protein) -> Mixed, incl. Aminoglycoside phosphotransferase
SFN18277.1 (Helix-turn-helix domain-containing protein); SFN18298.1 (Transposase, IS605 OrfB family, central region); SFN25849.1 (Transposase); SFN78129.1 (Transposase, IS605 OrfB family, central region); SFO43025.1 (Transposase IS200 like); SFO65088.1 (Transposase); SFO74140.1 (Transposase); SFO91357.1 (Transposase, IS605 OrfB family, central region); SFP16548.1 (Transposase, IS605 OrfB family, central region); SFP86978.1 (Transposase); SFP91971.1 (Helix-turn-helix domain-containing protein) -> Transposase IS605, OrfB, C-terminal, and Helix-turn-helix domain
